Organism: Barrientosiimonas humi. Proteins placed by automatic annotation (unreviewed entries).

Member. Genes: FB554_1336 (A0A542XBJ8)
  1,2-di-(9Z-octadecenoyl)-sn-glycero-3-cytidine-5'-diphosphate + 1D-myo-inositol 3-phosphate = 1,2-di-(9Z-octadecenoyl)-sn-glycero-3-phospho-(1D-myo-inositol-3-phosphate) + CMP + H(+) [RHEA:61216]
  a CDP-1,2-diacyl-sn-glycerol + 1D-myo-inositol 3-phosphate = a 1,2-diacyl-sn-glycero-3-phospho-(1D-myo-inositol-3-phosphate) + CMP + H(+) [RHEA:60504]

Pathway: phosphatidylinositol phosphate biosynthesis (phospholipid metabolism) in Barrientosiimonas humi.
